L-homocysteine biosynthesis in Syntrophobotulus glycolicus DSM 8271

Class: Amino-acid biosynthesis. Proteins placed by automatic annotation (unreviewed entries).

Sub-pathway: L-homocysteine from S-adenosyl-L-homocysteine
Step 1 of 1: adenosylhomocysteinase (EC 3.13.2.1). Genes: ahcY (Sgly_1963, F0T0X0)
  S-adenosyl-L-homocysteine + H2O = L-homocysteine + adenosine [RHEA:21708]
